Cellular respiration > oxidative phosphorylation > NADH dehydrogenase complex > non-core modules
Capsicum annuum, MapMan bin assignment (PLAZA 5.0)

Identifier: 2.4.1.4
Parent bin: Cellular respiration > oxidative phosphorylation > NADH dehydrogenase complex
Child terms with annotated genes: Cellular respiration > oxidative phosphorylation > NADH dehydrogenase complex > non-core modules > alpha subcomplex (12); Cellular respiration > oxidative phosphorylation > NADH dehydrogenase complex > non-core modules > carbonic anhydrase component (gamma-CA) (3); Cellular respiration > oxidative phosphorylation > NADH dehydrogenase complex > non-core modules > component CAL (1); Cellular respiration > oxidative phosphorylation > NADH dehydrogenase complex > non-core modules > beta subcomplex (11); Cellular respiration > oxidative phosphorylation > NADH dehydrogenase complex > non-core modules > component NduFS4 (1); Cellular respiration > oxidative phosphorylation > NADH dehydrogenase complex > non-core modules > component NduFS5 (1); Cellular respiration > oxidative phosphorylation > NADH dehydrogenase complex > non-core modules > component NduFS6 (1); Cellular respiration > oxidative phosphorylation > NADH dehydrogenase complex > non-core modules > component NDUFC2 (1); Cellular respiration > oxidative phosphorylation > NADH dehydrogenase complex > non-core modules > component P1 (1); Cellular respiration > oxidative phosphorylation > NADH dehydrogenase complex > non-core modules > component P2 (1)

Cellular respiration > oxidative phosphorylation > NADH dehydrogenase complex > non-core modules > alpha subcomplex (12):
- CAN.G575.4
- CAN.G1415.20
- CAN.G204.11
- CAN.G311.32
- CAN.G536.3
- CAN.G640.19
- CAN.G981.42
- CAN.G1588.2
- CAN.G1362.7
- CAN.G126.15
- CAN.G65.102
- CAN.G303.77

Cellular respiration > oxidative phosphorylation > NADH dehydrogenase complex > non-core modules > carbonic anhydrase component (gamma-CA) (3):
CAN.G358.57, CAN.G53.1, CAN.G1226.40

Cellular respiration > oxidative phosphorylation > NADH dehydrogenase complex > non-core modules > component CAL (1):
- CAN.G861.3

Cellular respiration > oxidative phosphorylation > NADH dehydrogenase complex > non-core modules > beta subcomplex (11):
CAN.G170.100, CAN.G790.56, CAN.G458.10, CAN.G337.28, CAN.G121.2, CAN.G1379.7, CAN.G358.117, CAN.G311.105, CAN.G133.16, CAN.G1218.6, CAN.G519.12

Cellular respiration > oxidative phosphorylation > NADH dehydrogenase complex > non-core modules > component NduFS4 (1):
- CAN.G1075.44

Cellular respiration > oxidative phosphorylation > NADH dehydrogenase complex > non-core modules > component NduFS5 (1):
- CAN.G652.1

Cellular respiration > oxidative phosphorylation > NADH dehydrogenase complex > non-core modules > component NduFS6 (1):
- CAN.G1131.11

Cellular respiration > oxidative phosphorylation > NADH dehydrogenase complex > non-core modules > component NDUFC2 (1):
CAN.G105.21

Cellular respiration > oxidative phosphorylation > NADH dehydrogenase complex > non-core modules > component P1 (1):
- CAN.G875.9

Cellular respiration > oxidative phosphorylation > NADH dehydrogenase complex > non-core modules > component P2 (1):
- CAN.G1524.5
